CTP biosynthesis via de novo pathway in Aureimonas ureilytica

Class: Pyrimidine metabolism. Proteins placed by automatic annotation (unreviewed entries).

Sub-pathway: UDP from UMP (UMPK route)
Step 1 of 1: UMP kinase (EC 2.7.4.22). Genes: pyrH (NS365_00880, A0A147DBH4)
  UMP + ATP = UDP + ADP [RHEA:24400]

Sub-pathway: CTP from UDP
Step 2 of 2: CTP synthase (glutamine hydrolyzing) (EC 6.3.4.2). Genes: pyrG (NS365_00770, A0A147DC81)
  UTP + L-glutamine + ATP + H2O = CTP + L-glutamate + ADP + phosphate + 2 H(+) [RHEA:26426]
  L-glutamine + H2O = L-glutamate + NH4(+) [RHEA:15889]
  UTP + NH4(+) + ATP = CTP + ADP + phosphate + 2 H(+) [RHEA:16597]
